Nucleotide metabolism > pyrimidines > de novo biosynthesis > carbamoyl phosphate synthetase heterodimer
Dioscorea dumetorum, MapMan bin assignment (PLAZA 5.0)

Identifier: 6.2.1.1
Parent bin: Nucleotide metabolism > pyrimidines > de novo biosynthesis
Child terms with annotated genes: Nucleotide metabolism > pyrimidines > de novo biosynthesis > carbamoyl phosphate synthetase heterodimer > large subunit (1); Nucleotide metabolism > pyrimidines > de novo biosynthesis > carbamoyl phosphate synthetase heterodimer > small subunit (2)

Nucleotide metabolism > pyrimidines > de novo biosynthesis > carbamoyl phosphate synthetase heterodimer > large subunit (1):
- DDU613G0571

Nucleotide metabolism > pyrimidines > de novo biosynthesis > carbamoyl phosphate synthetase heterodimer > small subunit (2):
DDU597G0003 DDU002G0109
